LOC105041307 targets (part 2 of 4)
Elaeis guineensis, PlantRegMap

Product: DELLA protein SLN1
Method: promoter scan with the factor's binding motif, no further support

Genes with the motif in their promoter, continued:
LOC105039720 LOC105039721 LOC105039722 LOC105039726 LOC105039731 LOC105039732 LOC105039736 LOC105039737 LOC105039738 LOC105039745 LOC105039748 LOC105039751 LOC105039761 LOC105039762 LOC105039763 LOC105039771 LOC105039774 LOC105039777 LOC105039778 LOC105039781 LOC105039783 LOC105039786 LOC105039788 LOC105039789 LOC105039793
LOC105039794 LOC105039795 LOC105039798 LOC105039800 LOC105039801 LOC105039802 LOC105039805 LOC105039806 LOC105039809 LOC105039811 LOC105039812 LOC105039815 LOC105039817 LOC105039819 LOC105039821 LOC105039822 LOC105039823 LOC105039825 LOC105039828 LOC105039830 LOC105039832 LOC105039833 LOC105039834 LOC105039835 LOC105039837
LOC105039838 LOC105039839 LOC105039840 LOC105039845 LOC105039848 LOC105039850 LOC105039851 LOC105039855 LOC105039860 LOC105039861 LOC105039862 LOC105039869 LOC105039874 LOC105039882 LOC105039883 LOC105039886 LOC105039896 LOC105039898 LOC105039899 LOC105039902 LOC105039904 LOC105039905 LOC105039907 LOC105039911 LOC105039912
LOC105039919 LOC105039924 LOC105039927 LOC105039929 LOC105039930 LOC105039933 LOC105039938 LOC105039939 LOC105039941 LOC105039944 LOC105039950 LOC105039952 LOC105039953 LOC105039954 LOC105039959 LOC105039964 LOC105039967 LOC105039980 LOC105039981 LOC105039984 LOC105039985 LOC105039989 LOC105039990 LOC105039992 LOC105039995
LOC105039997 LOC105040001 LOC105040008 LOC105040010 LOC105040011 LOC105040012 LOC105040016 LOC105040020 LOC105040022 LOC105040025 LOC105040028 LOC105040029 LOC105040034 LOC105040035 LOC105040036 LOC105040044 LOC105040049 LOC105040053 LOC105040060 LOC105040068 LOC105040069 LOC105040076 LOC105040078 LOC105040085 LOC105040087
LOC105040089 LOC105040092 LOC105040095 LOC105040096 LOC105040099 LOC105040101 LOC105040104 LOC105040106 LOC105040107 LOC105040114 LOC105040115 LOC105040119 LOC105040120 LOC105040122 LOC105040129 LOC105040130 LOC105040134 LOC105040139 LOC105040141 LOC105040155 LOC105040161 LOC105040163 LOC105040170 LOC105040173 LOC105040181
LOC105040185 LOC105040194 LOC105040195 LOC105040201 LOC105040209 LOC105040211 LOC105040212 LOC105040214 LOC105040216 LOC105040222 LOC105040223 LOC105040225 LOC105040226 LOC105040230 LOC105040234 LOC105040237 LOC105040239 LOC105040243 LOC105040250 LOC105040253 LOC105040260 LOC105040264 LOC105040273 LOC105040275 LOC105040281
LOC105040282 LOC105040284 LOC105040297 LOC105040298 LOC105040304 LOC105040305 LOC105040306 LOC105040308 LOC105040311 LOC105040317 LOC105040318 LOC105040319 LOC105040323 LOC105040324 LOC105040326 LOC105040329 LOC105040331 LOC105040339 LOC105040341 LOC105040345 LOC105040347 LOC105040357 LOC105040364 LOC105040366 LOC105040367
LOC105040371 LOC105040379 LOC105040387 LOC105040394 LOC105040396 LOC105040399 LOC105040401 LOC105040403 LOC105040406 LOC105040409 LOC105040419 LOC105040420 LOC105040429 LOC105040430 LOC105040432 LOC105040435 LOC105040439 LOC105040445 LOC105040447 LOC105040451 LOC105040453 LOC105040455 LOC105040456 LOC105040457 LOC105040458
LOC105040463 LOC105040464 LOC105040466 LOC105040467 LOC105040468 LOC105040471 LOC105040477 LOC105040478 LOC105040486 LOC105040489 LOC105040492 LOC105040494 LOC105040496 LOC105040498 LOC105040502 LOC105040503 LOC105040508 LOC105040510 LOC105040511 LOC105040512 LOC105040514 LOC105040517 LOC105040519 LOC105040520 LOC105040525
LOC105040529 LOC105040530 LOC105040531 LOC105040532 LOC105040539 LOC105040540 LOC105040541 LOC105040544 LOC105040550 LOC105040551 LOC105040556 LOC105040560 LOC105040562 LOC105040564 LOC105040568 LOC105040571 LOC105040577 LOC105040579 LOC105040580 LOC105040581 LOC105040583 LOC105040585 LOC105040586 LOC105040588 LOC105040599
LOC105040600 LOC105040601 LOC105040607 LOC105040615 LOC105040621 LOC105040624 LOC105040626 LOC105040627 LOC105040629 LOC105040632 LOC105040636 LOC105040643 LOC105040645 LOC105040651 LOC105040653 LOC105040663 LOC105040664 LOC105040670 LOC105040672 LOC105040673 LOC105040674 LOC105040675 LOC105040678 LOC105040681 LOC105040685
LOC105040687 LOC105040691 LOC105040693 LOC105040700 LOC105040702 LOC105040703 LOC105040705 LOC105040707 LOC105040708 LOC105040720 LOC105040722 LOC105040723 LOC105040725 LOC105040734 LOC105040736 LOC105040740 LOC105040743 LOC105040748 LOC105040749 LOC105040752 LOC105040755 LOC105040759 LOC105040762 LOC105040769 LOC105040770
LOC105040781 LOC105040788 LOC105040793 LOC105040799 LOC105040802 LOC105040805 LOC105040812 LOC105040813 LOC105040823 LOC105040824 LOC105040828 LOC105040831 LOC105040838 LOC105040840 LOC105040850 LOC105040852 LOC105040855 LOC105040856 LOC105040857 LOC105040859 LOC105040860 LOC105040862 LOC105040864 LOC105040868 LOC105040875
LOC105040889 LOC105040890 LOC105040892 LOC105040894 LOC105040901 LOC105040904 LOC105040908 LOC105040910 LOC105040915 LOC105040919 LOC105040934 LOC105040938 LOC105040939 LOC105040940 LOC105040942 LOC105040943 LOC105040951 LOC105040957 LOC105040960 LOC105040961 LOC105040962 LOC105040982 LOC105040984 LOC105040993 LOC105040994
LOC105040995 LOC105041001 LOC105041009 LOC105041012 LOC105041014 LOC105041015 LOC105041017 LOC105041020 LOC105041024 LOC105041029 LOC105041030 LOC105041031 LOC105041033 LOC105041034 LOC105041042 LOC105041045 LOC105041047 LOC105041050 LOC105041054 LOC105041055 LOC105041059 LOC105041065 LOC105041072 LOC105041075 LOC105041076
LOC105041078 LOC105041079 LOC105041086 LOC105041088 LOC105041093 LOC105041094 LOC105041100 LOC105041102 LOC105041107 LOC105041109 LOC105041110 LOC105041113 LOC105041116 LOC105041127 LOC105041128 LOC105041129 LOC105041133 LOC105041134 LOC105041135 LOC105041137 LOC105041158 LOC105041161 LOC105041175 LOC105041179 LOC105041181
LOC105041182 LOC105041183 LOC105041190 LOC105041192 LOC105041202 LOC105041206 LOC105041209 LOC105041211 LOC105041214 LOC105041215 LOC105041216 LOC105041218 LOC105041220 LOC105041224 LOC105041231 LOC105041234 LOC105041236 LOC105041239 LOC105041240 LOC105041243 LOC105041244 LOC105041248 LOC105041254 LOC105041255 LOC105041265
LOC105041266 LOC105041267 LOC105041273 LOC105041274 LOC105041276 LOC105041280 LOC105041285 LOC105041287 LOC105041293 LOC105041296 LOC105041305 LOC105041307 LOC105041310 LOC105041313 LOC105041314 LOC105041315 LOC105041320 LOC105041324 LOC105041326 LOC105041331 LOC105041334 LOC105041340 LOC105041348 LOC105041355 LOC105041356
LOC105041358 LOC105041361 LOC105041364 LOC105041369 LOC105041375 LOC105041380 LOC105041384 LOC105041387 LOC105041389 LOC105041390 LOC105041394 LOC105041395 LOC105041396 LOC105041397 LOC105041398 LOC105041400 LOC105041401 LOC105041402 LOC105041406 LOC105041407 LOC105041411 LOC105041412 LOC105041413 LOC105041419 LOC105041422
LOC105041425 LOC105041427 LOC105041434 LOC105041437 LOC105041440 LOC105041441 LOC105041443 LOC105041446 LOC105041452 LOC105041458 LOC105041460 LOC105041464 LOC105041465 LOC105041468 LOC105041469 LOC105041470 LOC105041471 LOC105041472 LOC105041477 LOC105041478 LOC105041479 LOC105041481 LOC105041489 LOC105041498 LOC105041516
LOC105041527 LOC105041549 LOC105041554 LOC105041555 LOC105041566 LOC105041573 LOC105041576 LOC105041578 LOC105041584 LOC105041587 LOC105041595 LOC105041596 LOC105041600 LOC105041603 LOC105041604 LOC105041615 LOC105041616 LOC105041617 LOC105041618 LOC105041620 LOC105041621 LOC105041623 LOC105041628 LOC105041631 LOC105041633
LOC105041636 LOC105041643 LOC105041644 LOC105041645 LOC105041646 LOC105041647 LOC105041652 LOC105041655 LOC105041656 LOC105041660 LOC105041664 LOC105041665 LOC105041667 LOC105041670 LOC105041674 LOC105041676 LOC105041677 LOC105041683 LOC105041684 LOC105041686 LOC105041694 LOC105041696 LOC105041705 LOC105041707 LOC105041709
LOC105041711 LOC105041713 LOC105041714 LOC105041715 LOC105041717 LOC105041719 LOC105041721 LOC105041733 LOC105041741 LOC105041744 LOC105041747 LOC105041755 LOC105041760 LOC105041769 LOC105041771 LOC105041781 LOC105041782 LOC105041783 LOC105041786 LOC105041807 LOC105041809 LOC105041818 LOC105041820 LOC105041821 LOC105041823
LOC105041827 LOC105041831 LOC105041833 LOC105041834 LOC105041835 LOC105041839 LOC105041841 LOC105041842 LOC105041854 LOC105041859 LOC105041864 LOC105041866 LOC105041877 LOC105041881 LOC105041882 LOC105041883 LOC105041886 LOC105041888 LOC105041890 LOC105041891 LOC105041892 LOC105041896 LOC105041898 LOC105041899 LOC105041906
LOC105041907 LOC105041908 LOC105041909 LOC105041915 LOC105041918 LOC105041919 LOC105041921 LOC105041924 LOC105041928 LOC105041929 LOC105041936 LOC105041937 LOC105041940 LOC105041947 LOC105041950 LOC105041951 LOC105041953 LOC105041955 LOC105041957 LOC105041958 LOC105041962 LOC105041972 LOC105041973 LOC105041978 LOC105041980
LOC105041983 LOC105041988 LOC105041990 LOC105041998 LOC105041999 LOC105042001 LOC105042007 LOC105042008 LOC105042009 LOC105042010 LOC105042012 LOC105042015 LOC105042016 LOC105042017 LOC105042018 LOC105042021 LOC105042025 LOC105042027 LOC105042028 LOC105042036 LOC105042038 LOC105042050 LOC105042052 LOC105042053 LOC105042059
LOC105042071 LOC105042076 LOC105042078 LOC105042079 LOC105042081 LOC105042082 LOC105042088 LOC105042095 LOC105042100 LOC105042106 LOC105042109 LOC105042110 LOC105042112 LOC105042113 LOC105042115 LOC105042121 LOC105042124 LOC105042128 LOC105042136 LOC105042138 LOC105042141 LOC105042144 LOC105042145 LOC105042146 LOC105042147
LOC105042148 LOC105042150 LOC105042152 LOC105042158 LOC105042164 LOC105042165 LOC105042166 LOC105042170 LOC105042172 LOC105042175 LOC105042186 LOC105042190 LOC105042192 LOC105042193 LOC105042196 LOC105042199 LOC105042201 LOC105042205 LOC105042207 LOC105042216 LOC105042217 LOC105042221 LOC105042222 LOC105042223 LOC105042228
LOC105042230 LOC105042232 LOC105042233 LOC105042236 LOC105042252 LOC105042258 LOC105042264 LOC105042271 LOC105042276 LOC105042278 LOC105042279 LOC105042285 LOC105042290 LOC105042291 LOC105042292 LOC105042300 LOC105042302 LOC105042303 LOC105042307 LOC105042316 LOC105042325 LOC105042326 LOC105042327 LOC105042328 LOC105042335
LOC105042336 LOC105042338 LOC105042344 LOC105042351 LOC105042359 LOC105042362 LOC105042363 LOC105042365 LOC105042374 LOC105042381 LOC105042382 LOC105042385 LOC105042391 LOC105042396 LOC105042398 LOC105042399 LOC105042402 LOC105042407 LOC105042408 LOC105042411 LOC105042412 LOC105042414 LOC105042416 LOC105042417 LOC105042423
LOC105042424 LOC105042425 LOC105042429 LOC105042434 LOC105042435 LOC105042439 LOC105042443 LOC105042447 LOC105042452 LOC105042454 LOC105042457 LOC105042458 LOC105042464 LOC105042465 LOC105042469 LOC105042473 LOC105042492 LOC105042493 LOC105042497 LOC105042509 LOC105042510 LOC105042512 LOC105042514 LOC105042519 LOC105042520
LOC105042525 LOC105042526 LOC105042527 LOC105042530 LOC105042532 LOC105042537 LOC105042538 LOC105042540 LOC105042541 LOC105042543 LOC105042547 LOC105042553 LOC105042558 LOC105042559 LOC105042560 LOC105042568 LOC105042573 LOC105042575 LOC105042576 LOC105042577 LOC105042578 LOC105042580 LOC105042581 LOC105042584 LOC105042588
LOC105042592 LOC105042594 LOC105042597 LOC105042598 LOC105042599 LOC105042606 LOC105042608 LOC105042611 LOC105042615 LOC105042616 LOC105042621 LOC105042627 LOC105042628 LOC105042633 LOC105042639 LOC105042642 LOC105042648 LOC105042649 LOC105042650 LOC105042654 LOC105042656 LOC105042657 LOC105042661 LOC105042662 LOC105042663
LOC105042667 LOC105042668 LOC105042669 LOC105042681 LOC105042682 LOC105042686 LOC105042692 LOC105042697 LOC105042698 LOC105042699 LOC105042701 LOC105042703 LOC105042707 LOC105042714 LOC105042715 LOC105042719 LOC105042723 LOC105042727 LOC105042728 LOC105042734 LOC105042736 LOC105042742 LOC105042745 LOC105042748 LOC105042751
LOC105042755 LOC105042759 LOC105042760 LOC105042762 LOC105042767 LOC105042769 LOC105042775 LOC105042778 LOC105042782 LOC105042789 LOC105042790 LOC105042792 LOC105042793 LOC105042794 LOC105042802 LOC105042808 LOC105042813 LOC105042822 LOC105042823 LOC105042825 LOC105042826 LOC105042833 LOC105042838 LOC105042847 LOC105042849
LOC105042852 LOC105042855 LOC105042857 LOC105042860 LOC105042862 LOC105042868 LOC105042870 LOC105042871 LOC105042878 LOC105042879 LOC105042880 LOC105042881 LOC105042884 LOC105042885 LOC105042886 LOC105042891 LOC105042892 LOC105042897 LOC105042904 LOC105042905 LOC105042907 LOC105042912 LOC105042915 LOC105042925 LOC105042940
LOC105042941 LOC105042944 LOC105042950 LOC105042953 LOC105042954 LOC105042955 LOC105042957 LOC105042967 LOC105042970 LOC105042971 LOC105042974 LOC105042975 LOC105042990 LOC105042993 LOC105042996 LOC105043000 LOC105043001 LOC105043023 LOC105043025 LOC105043028 LOC105043031 LOC105043048 LOC105043064 LOC105043069 LOC105043072
LOC105043073 LOC105043074 LOC105043075 LOC105043078 LOC105043082 LOC105043083 LOC105043084 LOC105043094 LOC105043096 LOC105043099 LOC105043102 LOC105043103 LOC105043104 LOC105043110 LOC105043118 LOC105043123 LOC105043124 LOC105043126 LOC105043127 LOC105043142 LOC105043150 LOC105043151 LOC105043152 LOC105043153 LOC105043157
LOC105043160 LOC105043164 LOC105043166 LOC105043167 LOC105043173 LOC105043174 LOC105043178 LOC105043179 LOC105043180 LOC105043187 LOC105043193 LOC105043194 LOC105043202 LOC105043203 LOC105043207 LOC105043210 LOC105043213 LOC105043216 LOC105043222 LOC105043232 LOC105043233 LOC105043237 LOC105043244 LOC105043248 LOC105043251
LOC105043256 LOC105043259 LOC105043266 LOC105043278 LOC105043279 LOC105043282 LOC105043283 LOC105043285 LOC105043287 LOC105043289 LOC105043298 LOC105043299 LOC105043300 LOC105043303 LOC105043305 LOC105043309 LOC105043311 LOC105043312 LOC105043315 LOC105043320 LOC105043321 LOC105043326 LOC105043327 LOC105043328 LOC105043330
LOC105043332 LOC105043335 LOC105043342 LOC105043346 LOC105043349 LOC105043355 LOC105043357 LOC105043364 LOC105043366 LOC105043367 LOC105043373 LOC105043379 LOC105043381 LOC105043384 LOC105043385 LOC105043390 LOC105043393 LOC105043394 LOC105043397 LOC105043398 LOC105043403 LOC105043404 LOC105043407 LOC105043416 LOC105043418
LOC105043419 LOC105043421 LOC105043424 LOC105043425 LOC105043426 LOC105043428 LOC105043444 LOC105043445 LOC105043446 LOC105043449 LOC105043451 LOC105043454 LOC105043456 LOC105043459 LOC105043460 LOC105043461 LOC105043463 LOC105043464 LOC105043465 LOC105043472 LOC105043487 LOC105043489 LOC105043490 LOC105043493 LOC105043494
LOC105043497 LOC105043500 LOC105043502 LOC105043503 LOC105043508 LOC105043516 LOC105043521 LOC105043522 LOC105043523 LOC105043526 LOC105043529 LOC105043530 LOC105043534 LOC105043538 LOC105043541 LOC105043547 LOC105043551 LOC105043552 LOC105043554 LOC105043555 LOC105043556 LOC105043563 LOC105043564 LOC105043574 LOC105043576
LOC105043580 LOC105043584 LOC105043586 LOC105043587 LOC105043588 LOC105043589 LOC105043592 LOC105043595 LOC105043599 LOC105043603 LOC105043607 LOC105043608 LOC105043609 LOC105043616 LOC105043617 LOC105043623 LOC105043625 LOC105043627 LOC105043628 LOC105043629 LOC105043632 LOC105043633 LOC105043639 LOC105043641 LOC105043642
LOC105043643 LOC105043645 LOC105043647 LOC105043650 LOC105043651 LOC105043654 LOC105043657 LOC105043658 LOC105043662 LOC105043667 LOC105043674 LOC105043680 LOC105043687 LOC105043688 LOC105043690 LOC105043695 LOC105043697 LOC105043705 LOC105043706 LOC105043711 LOC105043718 LOC105043724 LOC105043725 LOC105043727 LOC105043737
LOC105043738 LOC105043742 LOC105043743 LOC105043744 LOC105043748 LOC105043754 LOC105043760 LOC105043764 LOC105043766 LOC105043768 LOC105043771 LOC105043772 LOC105043775 LOC105043778 LOC105043799 LOC105043800 LOC105043807 LOC105043812 LOC105043814 LOC105043815 LOC105043817 LOC105043822 LOC105043823 LOC105043831 LOC105043832
LOC105043833 LOC105043838 LOC105043852 LOC105043854 LOC105043855 LOC105043857 LOC105043858 LOC105043859 LOC105043860 LOC105043861 LOC105043866 LOC105043867 LOC105043868 LOC105043871 LOC105043872 LOC105043874 LOC105043875 LOC105043880 LOC105043884 LOC105043887 LOC105043890 LOC105043901 LOC105043906 LOC105043907 LOC105043912
LOC105043916 LOC105043919 LOC105043922 LOC105043926 LOC105043931 LOC105043932 LOC105043940 LOC105043941 LOC105043945 LOC105043951 LOC105043952 LOC105043955 LOC105043959 LOC105043960 LOC105043962 LOC105043966 LOC105043975 LOC105043976 LOC105043981 LOC105043986 LOC105043987 LOC105043988 LOC105043991 LOC105043996 LOC105043997
LOC105043998 LOC105044002 LOC105044005 LOC105044007 LOC105044024 LOC105044025 LOC105044026 LOC105044028 LOC105044030 LOC105044031 LOC105044036 LOC105044039 LOC105044043 LOC105044045 LOC105044049 LOC105044052 LOC105044053 LOC105044054 LOC105044055 LOC105044056 LOC105044058 LOC105044059 LOC105044060 LOC105044062 LOC105044066
LOC105044068 LOC105044069 LOC105044074 LOC105044080 LOC105044086 LOC105044090 LOC105044100 LOC105044103 LOC105044107 LOC105044108 LOC105044121 LOC105044122 LOC105044126 LOC105044127 LOC105044130 LOC105044132 LOC105044134 LOC105044145 LOC105044146 LOC105044148 LOC105044151 LOC105044152 LOC105044154 LOC105044157 LOC105044159
LOC105044163 LOC105044167 LOC105044170 LOC105044180 LOC105044184 LOC105044185 LOC105044186 LOC105044198 LOC105044200 LOC105044201 LOC105044202 LOC105044204 LOC105044206 LOC105044208 LOC105044209 LOC105044210 LOC105044211 LOC105044212 LOC105044215 LOC105044230 LOC105044231 LOC105044232 LOC105044233 LOC105044234 LOC105044235
LOC105044237 LOC105044250 LOC105044255 LOC105044258 LOC105044259 LOC105044272 LOC105044275 LOC105044276 LOC105044277 LOC105044279 LOC105044280 LOC105044282 LOC105044284 LOC105044291 LOC105044293 LOC105044294 LOC105044296 LOC105044298 LOC105044299 LOC105044300 LOC105044301 LOC105044302 LOC105044304 LOC105044305 LOC105044310
LOC105044313 LOC105044315 LOC105044322 LOC105044330 LOC105044347 LOC105044351 LOC105044353 LOC105044360 LOC105044366 LOC105044370 LOC105044373 LOC105044380 LOC105044385 LOC105044390 LOC105044391 LOC105044392 LOC105044396 LOC105044399 LOC105044407 LOC105044408 LOC105044410 LOC105044413 LOC105044414 LOC105044425 LOC105044426
LOC105044427 LOC105044429 LOC105044437 LOC105044439 LOC105044443 LOC105044447 LOC105044451 LOC105044452 LOC105044454 LOC105044460 LOC105044463 LOC105044469 LOC105044473 LOC105044474 LOC105044477 LOC105044479 LOC105044480 LOC105044481 LOC105044487 LOC105044492 LOC105044494 LOC105044499 LOC105044504 LOC105044513 LOC105044518
LOC105044519 LOC105044524 LOC105044528 LOC105044531 LOC105044532 LOC105044539 LOC105044544 LOC105044546 LOC105044549 LOC105044553 LOC105044555 LOC105044562 LOC105044564 LOC105044568 LOC105044571 LOC105044572 LOC105044574 LOC105044575 LOC105044576 LOC105044582 LOC105044584 LOC105044591 LOC105044596 LOC105044617 LOC105044621
LOC105044629 LOC105044635 LOC105044636 LOC105044659 LOC105044660 LOC105044662 LOC105044667 LOC105044682 LOC105044684 LOC105044692 LOC105044697 LOC105044700 LOC105044701 LOC105044705 LOC105044709 LOC105044717 LOC105044719 LOC105044720 LOC105044723 LOC105044724 LOC105044736 LOC105044737 LOC105044738 LOC105044739 LOC105044740
LOC105044741 LOC105044743 LOC105044744 LOC105044745 LOC105044749 LOC105044752 LOC105044754 LOC105044758 LOC105044759 LOC105044760 LOC105044764 LOC105044778 LOC105044780 LOC105044791 LOC105044792 LOC105044793 LOC105044794 LOC105044796 LOC105044797 LOC105044802 LOC105044804 LOC105044805 LOC105044806 LOC105044807 LOC105044810
LOC105044811 LOC105044813 LOC105044817 LOC105044822 LOC105044823 LOC105044830 LOC105044844 LOC105044846 LOC105044853 LOC105044854 LOC105044858 LOC105044861 LOC105044862 LOC105044863 LOC105044866 LOC105044867 LOC105044873 LOC105044874 LOC105044877 LOC105044878 LOC105044881 LOC105044884 LOC105044885 LOC105044886 LOC105044893
LOC105044894 LOC105044898 LOC105044902 LOC105044906 LOC105044908 LOC105044911 LOC105044912 LOC105044916 LOC105044919 LOC105044921 LOC105044923 LOC105044925 LOC105044926 LOC105044928 LOC105044930 LOC105044935 LOC105044936 LOC105044937 LOC105044938 LOC105044940 LOC105044942 LOC105044948 LOC105044954 LOC105044955 LOC105044956
LOC105044961 LOC105044962 LOC105044966 LOC105044967 LOC105044973 LOC105044978 LOC105044983 LOC105044984 LOC105044985 LOC105044989 LOC105044992 LOC105045007 LOC105045009 LOC105045010 LOC105045013 LOC105045017 LOC105045022 LOC105045024 LOC105045025 LOC105045028 LOC105045031 LOC105045034 LOC105045038 LOC105045046 LOC105045047
LOC105045048 LOC105045051 LOC105045052 LOC105045054 LOC105045056 LOC105045057 LOC105045059 LOC105045061 LOC105045063 LOC105045067 LOC105045071 LOC105045081 LOC105045085 LOC105045088 LOC105045093 LOC105045094 LOC105045096 LOC105045102 LOC105045109 LOC105045110 LOC105045115 LOC105045121 LOC105045122 LOC105045124 LOC105045125
LOC105045131 LOC105045132 LOC105045137 LOC105045139 LOC105045143 LOC105045146 LOC105045147 LOC105045149 LOC105045152 LOC105045153 LOC105045159 LOC105045164 LOC105045168 LOC105045169 LOC105045183 LOC105045189 LOC105045190 LOC105045195 LOC105045198 LOC105045200 LOC105045203 LOC105045216 LOC105045217 LOC105045218 LOC105045219
LOC105045221 LOC105045226 LOC105045227 LOC105045228 LOC105045230 LOC105045231 LOC105045235 LOC105045237 LOC105045239 LOC105045242 LOC105045243 LOC105045244 LOC105045246 LOC105045247 LOC105045248 LOC105045249 LOC105045251 LOC105045252 LOC105045253 LOC105045261 LOC105045270 LOC105045274 LOC105045286 LOC105045294 LOC105045296
LOC105045301 LOC105045311 LOC105045318 LOC105045319 LOC105045321 LOC105045322 LOC105045327 LOC105045340 LOC105045343 LOC105045344 LOC105045345 LOC105045346 LOC105045350 LOC105045351 LOC105045352 LOC105045353 LOC105045355 LOC105045359 LOC105045362 LOC105045369 LOC105045375 LOC105045376 LOC105045378 LOC105045382 LOC105045384
LOC105045385 LOC105045391 LOC105045392 LOC105045395 LOC105045396 LOC105045399 LOC105045402 LOC105045404 LOC105045406 LOC105045410 LOC105045415 LOC105045416 LOC105045420 LOC105045422 LOC105045423 LOC105045428 LOC105045433 LOC105045436 LOC105045443 LOC105045448 LOC105045451 LOC105045452 LOC105045467 LOC105045468 LOC105045469
LOC105045473 LOC105045476 LOC105045479 LOC105045486 LOC105045491 LOC105045495 LOC105045497 LOC105045498 LOC105045502 LOC105045509 LOC105045510 LOC105045511 LOC105045513 LOC105045514 LOC105045516 LOC105045530 LOC105045531 LOC105045533 LOC105045535 LOC105045536 LOC105045538 LOC105045540 LOC105045541 LOC105045542 LOC105045549
LOC105045551 LOC105045558 LOC105045561 LOC105045564 LOC105045568 LOC105045574 LOC105045576 LOC105045581 LOC105045583 LOC105045587 LOC105045594 LOC105045597 LOC105045600 LOC105045602 LOC105045604 LOC105045605 LOC105045609 LOC105045613 LOC105045617 LOC105045618 LOC105045625 LOC105045628 LOC105045630 LOC105045642 LOC105045643
LOC105045646 LOC105045650 LOC105045654 LOC105045655 LOC105045658 LOC105045659 LOC105045660 LOC105045669 LOC105045674 LOC105045675 LOC105045677 LOC105045678 LOC105045680 LOC105045689 LOC105045690 LOC105045692 LOC105045697 LOC105045704 LOC105045705 LOC105045708 LOC105045722 LOC105045725 LOC105045732 LOC105045733 LOC105045739
LOC105045746 LOC105045748 LOC105045762 LOC105045766 LOC105045769 LOC105045774 LOC105045776 LOC105045777 LOC105045780 LOC105045781 LOC105045782 LOC105045790 LOC105045791 LOC105045792 LOC105045800 LOC105045805 LOC105045806 LOC105045807 LOC105045813 LOC105045818 LOC105045824 LOC105045826 LOC105045827 LOC105045828 LOC105045833
LOC105045836 LOC105045837 LOC105045838 LOC105045845 LOC105045849 LOC105045851 LOC105045854 LOC105045855 LOC105045857 LOC105045864 LOC105045865 LOC105045867 LOC105045869 LOC105045877 LOC105045879 LOC105045883 LOC105045894 LOC105045895 LOC105045897 LOC105045902 LOC105045907 LOC105045909 LOC105045912 LOC105045915 LOC105045916
LOC105045918 LOC105045921 LOC105045924 LOC105045926 LOC105045928 LOC105045932 LOC105045933 LOC105045935 LOC105045936 LOC105045938 LOC105045945 LOC105045947 LOC105045950 LOC105045951 LOC105045952 LOC105045955 LOC105045958 LOC105045960 LOC105045962 LOC105045967 LOC105045977 LOC105045979 LOC105045984 LOC105045986 LOC105045987
LOC105045988 LOC105045999 LOC105046002 LOC105046012 LOC105046013 LOC105046016 LOC105046017 LOC105046018 LOC105046019 LOC105046020 LOC105046021 LOC105046025 LOC105046027 LOC105046028 LOC105046029 LOC105046030 LOC105046033 LOC105046042 LOC105046044 LOC105046048 LOC105046050 LOC105046051 LOC105046053 LOC105046054 LOC105046056
LOC105046060 LOC105046061 LOC105046062 LOC105046064 LOC105046068 LOC105046070 LOC105046074 LOC105046075 LOC105046076 LOC105046081 LOC105046084 LOC105046091 LOC105046096 LOC105046102 LOC105046108 LOC105046112 LOC105046115 LOC105046116 LOC105046119 LOC105046120 LOC105046121 LOC105046123 LOC105046125 LOC105046128 LOC105046137
LOC105046140 LOC105046142 LOC105046144 LOC105046145 LOC105046147 LOC105046148 LOC105046152 LOC105046156 LOC105046158 LOC105046159 LOC105046163 LOC105046165 LOC105046169 LOC105046172 LOC105046176 LOC105046178 LOC105046182 LOC105046183 LOC105046184 LOC105046187 LOC105046191 LOC105046194 LOC105046195 LOC105046198 LOC105046199
LOC105046202 LOC105046203 LOC105046205 LOC105046208 LOC105046209 LOC105046213 LOC105046219 LOC105046220 LOC105046222 LOC105046228 LOC105046231 LOC105046233 LOC105046235 LOC105046237 LOC105046239 LOC105046242 LOC105046246 LOC105046248 LOC105046250 LOC105046251 LOC105046253 LOC105046257 LOC105046262 LOC105046263 LOC105046269
LOC105046275 LOC105046280 LOC105046282 LOC105046283 LOC105046289 LOC105046295 LOC105046311 LOC105046313 LOC105046323 LOC105046327 LOC105046330 LOC105046335 LOC105046341 LOC105046344 LOC105046346 LOC105046351 LOC105046360 LOC105046365 LOC105046371 LOC105046372 LOC105046373 LOC105046376 LOC105046377 LOC105046384 LOC105046392
LOC105046400 LOC105046402 LOC105046405 LOC105046406 LOC105046407 LOC105046411 LOC105046413 LOC105046415 LOC105046417 LOC105046418 LOC105046421 LOC105046424 LOC105046425 LOC105046428 LOC105046432 LOC105046433 LOC105046434 LOC105046435 LOC105046436 LOC105046437 LOC105046439 LOC105046442 LOC105046444 LOC105046447 LOC105046448
LOC105046449 LOC105046453 LOC105046455 LOC105046456 LOC105046462 LOC105046474 LOC105046476 LOC105046479 LOC105046487 LOC105046488 LOC105046499 LOC105046501 LOC105046503 LOC105046504 LOC105046508 LOC105046509 LOC105046511 LOC105046517 LOC105046518 LOC105046525 LOC105046526 LOC105046529 LOC105046533 LOC105046536 LOC105046537
LOC105046540 LOC105046550 LOC105046552 LOC105046554 LOC105046556 LOC105046559 LOC105046565 LOC105046567 LOC105046568 LOC105046573 LOC105046576 LOC105046580 LOC105046581 LOC105046582 LOC105046584 LOC105046587 LOC105046590 LOC105046592 LOC105046594 LOC105046595 LOC105046597 LOC105046599 LOC105046602 LOC105046608 LOC105046616
LOC105046618 LOC105046619 LOC105046632 LOC105046634 LOC105046637 LOC105046645 LOC105046648 LOC105046651 LOC105046654 LOC105046656 LOC105046657 LOC105046661 LOC105046662 LOC105046666 LOC105046667 LOC105046675 LOC105046676 LOC105046679 LOC105046681 LOC105046683 LOC105046684 LOC105046686 LOC105046688 LOC105046689 LOC105046692
LOC105046697 LOC105046698 LOC105046699 LOC105046701 LOC105046702 LOC105046704 LOC105046708 LOC105046713 LOC105046715 LOC105046719 LOC105046720 LOC105046721 LOC105046722 LOC105046723 LOC105046725 LOC105046728 LOC105046729 LOC105046730 LOC105046731 LOC105046740 LOC105046742 LOC105046743 LOC105046752 LOC105046754 LOC105046755
LOC105046760 LOC105046764 LOC105046768 LOC105046775 LOC105046776 LOC105046780 LOC105046782 LOC105046783 LOC105046785 LOC105046787 LOC105046789 LOC105046790 LOC105046793 LOC105046794 LOC105046796 LOC105046806 LOC105046808 LOC105046814 LOC105046815 LOC105046817 LOC105046819 LOC105046827 LOC105046828 LOC105046830 LOC105046834
LOC105046837 LOC105046838 LOC105046841 LOC105046846 LOC105046848 LOC105046855 LOC105046856 LOC105046870 LOC105046877 LOC105046878 LOC105046884 LOC105046885 LOC105046890 LOC105046894 LOC105046896 LOC105046905 LOC105046907 LOC105046922 LOC105046923 LOC105046925 LOC105046930 LOC105046932 LOC105046935 LOC105046939 LOC105046941
LOC105046942 LOC105046946 LOC105046948 LOC105046962 LOC105046966 LOC105046967 LOC105046975 LOC105046976 LOC105046978 LOC105046980 LOC105046981 LOC105046982 LOC105046983 LOC105046984 LOC105046988 LOC105046990 LOC105046991 LOC105046992 LOC105046997 LOC105047000 LOC105047001 LOC105047007 LOC105047010 LOC105047021 LOC105047023
LOC105047028 LOC105047034 LOC105047035 LOC105047048 LOC105047051 LOC105047058 LOC105047061 LOC105047064 LOC105047068 LOC105047072 LOC105047074 LOC105047079 LOC105047082 LOC105047087 LOC105047088 LOC105047092 LOC105047095 LOC105047105 LOC105047111 LOC105047116 LOC105047119 LOC105047126 LOC105047129 LOC105047132 LOC105047134
LOC105047138 LOC105047141 LOC105047143 LOC105047144 LOC105047152 LOC105047156 LOC105047157 LOC105047159 LOC105047163 LOC105047164 LOC105047169 LOC105047170 LOC105047172 LOC105047179 LOC105047181 LOC105047183 LOC105047190 LOC105047191 LOC105047196 LOC105047198 LOC105047207 LOC105047209 LOC105047211 LOC105047218 LOC105047226
